Reactions with no subsystem in Paenalcaligenes hominis 15S00501
Subsystem of EMBL GEMs Paenalcaligenes hominis 15S00501, a genome-scale metabolic model of Paenalcaligenes hominis 15S00501. It holds 5 reactions and 2 genes.

reaction | equation | compartment | EC | gene rule | PMID
3-ketoacyl-CoA thiolase | 3-Oxohexanoyl-CoA + Coenzyme A → Acetyl-CoA + Butanoyl-CoA | cytosol | 2.3.1.9 | WP_077734168.1 | -
Hydroxymethylglutaryl CoA synthase (ir) | Acetoacetyl-CoA + Acetyl-CoA + H2O → Coenzyme A + H+ + Hydroxymethylglutaryl CoA | cytosol | 2.3.3.10 | - | -
Nicotinate phosphoribosyltransferase | Nicotinate D-ribonucleotide + Diphosphate ⇌ H+ + Nicotinate + 5-Phospho-alpha-D-ribose 1-diphosphate | cytosol | - | - | -
Phosphoglycerate mutase | 3-Phospho-D-glycerate ⇌ D-Glycerate 2-phosphate | cytosol | 5.4.2.12 | WP_077734708.1 | -
Biomass reaction | 0.000215957 10-Formyltetrahydrofolate + 0.497466 L-Alanine + 0.000215957 S-Adenosyl-L-methionine + 0.286451 L-Arginine + 0.233442 L-Asparagine + 0.233442 L-Aspartate + 52.4155 ATP + 0.00504062 Calcium + 0.00504062 Chloride + 0.000557809 Coenzyme A + 9.68419e-05 Co2+ + 0.129292 CTP + 0.000686609 Cu2+ + 0.0886878 L-Cysteine + 0.0253397 DATP + 0.0261638 DCTP + 0.0261638 DGTP + 0.0253397 DTTP + 0.000215957 Flavin adenine dinucleotide oxidized + 0.00650293 Fe2+ + 0.00756142 Fe3+ + 0.254849 L-Glutamine + 0.254849 L-Glutamate + 0.59329 Glycine + 0.208303 GTP + 47.0666 H2O + 0.0917461 L-Histidine + 0.281354 L-Isoleucine + 0.189029 Potassium + 0.436303 L-Leucine + 0.332324 L-Lysine + 0.148832 L-Methionine + 0.00840103 Magnesium + 0.000215957 5,10-Methylenetetrahydrofolate + 0.000669178 Mn2+ + 9.68419e-05 Menaquinol 8 + 0.00177318 Nicotinamide adenine dinucleotide + 0.000432883 Nicotinamide adenine dinucleotide phosphate + 0.179414 L-Phenylalanine + 0.214074 L-Proline + 0.000215957 Pyridoxal 5'-phosphate + 0.000215957 Riboflavin + 0.208977 L-Serine + 0.004201 Sulfate + 0.000215957 5,6,7,8-Tetrahydrofolate + 0.000215957 Thiamine diphosphate + 0.245675 L-Threonine + 0.0550478 L-Tryptophan + 0.133541 L-Tyrosine + 0.0968419 Undecaprenyl-diphospho-N-acetylmuramoyl-(N-acetylglucosamine)-L-ala-D-glu-meso-2,6-diaminopimeloyl-D-ala-D-ala + 0.139553 UTP + 0.409798 L-Valine + 0.000330231 Zinc → 52.2462 ADP + 52.2462 H+ + 52.242 Phosphate + 0.749462 Diphosphate | cytosol | - | - | -